fatty acid elongation -- saturated

Organism: Oryza barthii
Source: ObarthiiCyc enzyme list, placed on PMN pathways by enzyme name (computationally predicted pathway/genome database)

Identifier: FASYN-ELONG-PWY
Pathway class: Fatty Acid Biosynthesis
Linked pathways: an acetoacetyl-[acp] -> fatty acid biosynthesis initiation I
Evidence in the reference record: experimental

Summary (from the reference record of this pathway):
The existence of this pathway in Arabidopsis is supported by literature evidence. The computational assignments of enzymes and genes to the pathway remain to be validated. Condensing enzymes, KAS I and KAS II are responsible for the elongation steps from C4 to C16, and from C16 to C18, respectively.

Reaction steps:
1. a 2,3,4-saturated fatty acyl-[acp] + a malonyl-[acp] + H+ => a 3-oxoacyl-[acyl-carrier protein] + CO2 + a soluble [acyl-carrier protein] (EC 2.3.1.179, 2.3.1.41; 3-OXOACYL-ACP-SYNTH-RXN)
   no enzyme is linked to this step in the database
2. a 3-oxoacyl-[acyl-carrier protein] + NADPH + H+ => a (3R)-3-hydroxyacyl-[acyl-carrier protein] + NADP+ (EC 1.1.1.100; 3-OXOACYL-ACP-REDUCT-RXN)
   enzyme: 3-oxoacyl-[ACP] reductase, encoded by OBART08G20070, OBART12G07190, OBART04G09700, OBART02G20640
3. a (3R)-3-hydroxyacyl-[acyl-carrier protein] => a trans-2-enoyl-[acyl-carrier protein] + H2O (EC 4.2.1.59; 3-HYDROXYDECANOYL-ACP-DEHYDR-RXN)
   enzyme: 3-hydroxyacyl-[acp] dehydratase, encoded by OBART08G06480, OBART08G06490, OBART05G17800
4. a trans-2-enoyl-[acyl-carrier protein] + NADH + H+ => a 2,3,4-saturated fatty acyl-[acp] + NAD+ (EC 1.3.1.9; ENOYL-ACP-REDUCT-NADH-RXN)
   enzyme: 2,3,4-saturated fatty acyl-[acp]:NAD+ oxidoreductase, encoded by OBART08G10740, OBART08G10770, OBART08G18590, OBART09G03300
5. NADPH + a trans-2-enoyl-[acyl-carrier protein] + H+ => a 2,3,4-saturated fatty acyl-[acp] + NADP+ (EC 1.3.1.10, 1.3.1.104, 1.3.1.39; ENOYL-ACP-REDUCT-NADPH-RXN)
   enzyme: 2,3,4-saturated fatty acyl-[acp] dehydrogenase, encoded by OBART12G00070
   follows step 3

Genes (12): OBART08G20070, OBART12G07190, OBART04G09700, OBART02G20640, OBART08G06480, OBART08G06490, OBART05G17800, OBART08G10740, OBART08G10770, OBART08G18590, OBART09G03300, OBART12G00070
